MapMan bin: Protein homeostasis > ubiquitin-proteasome system > ubiquitin-fold protein conjugation > URM conjugation
Species: Spirodela polyrhiza
Database: MapMan bin assignment (PLAZA 5.0)
Identifier: 19.2.2.7
Parent bin: Protein homeostasis > ubiquitin-proteasome system > ubiquitin-fold protein conjugation
Child terms with annotated genes: Protein homeostasis > ubiquitin-proteasome system > ubiquitin-fold protein conjugation > URM conjugation > ubiquitin-fold protein (URM1) (1)

Protein homeostasis > ubiquitin-proteasome system > ubiquitin-fold protein conjugation > URM conjugation > ubiquitin-fold protein (URM1) (1):
Spipo16G0006300
